MapMan bin: Protein biosynthesis > organelle machinery > translation termination > ribosome recycling factor (RRF)
Species: Durio zibethinus
Database: MapMan bin assignment (PLAZA 5.0)
Identifier: 17.7.5.3
Parent bin: Protein biosynthesis > organelle machinery > translation termination

Genes assigned to this bin (3):
- Duzib133G0090
- Duzib116G0203
- Duzib138G0722
